Pathway: Tryptophan metabolism - Drepanopeziza brunnea
KEGG pathway mbe00380
Organism: Drepanopeziza brunnea (Eukaryotes > Fungi > Ascomycetes > Leotiomycetes)
Projected from a reference pathway through KEGG orthologs, so not all of it need apply to this organism.
Class: Metabolism > Amino acid metabolism

Tryptophan metabolism, tryptophan => kynurenine => 2-aminomuconate (module M00038, partly present)
1. L-Tryptophan => L-Formylkynurenine. L-Tryptophan + Oxygen <=> L-Formylkynurenine (R00678, EC 1.13.11.52). Catalysed by indoleamine 2,3-dioxygenase: MBM_00447, MBM_09099, MBM_04791.
2. L-Formylkynurenine => L-Kynurenine. Reaction R01959. No gene is listed for this step.
3. L-Kynurenine => 3-Hydroxy-L-kynurenine. L-Kynurenine + Oxygen + NADPH + H+ <=> 3-Hydroxy-L-kynurenine + NADP+ + H2O (R01960, EC 1.14.13.9). Catalysed by kynurenine 3-monooxygenase: MBM_00942.
4. 3-Hydroxy-L-kynurenine => 3-Hydroxyanthranilate. 3-Hydroxy-L-kynurenine + H2O <=> 3-Hydroxyanthranilate + L-Alanine (R02668, EC 3.7.1.3). Catalysed by kynureninase: MBM_07110, MBM_04792.
5. 3-Hydroxyanthranilate => 2-Amino-3-carboxymuconate semialdehyde. 3-Hydroxyanthranilate + Oxygen <=> 2-Amino-3-carboxymuconate semialdehyde (R02665, EC 1.13.11.6). Catalysed by 3-hydroxyanthranilate 3,4-dioxygenase: MBM_04804.
6. 2-Amino-3-carboxymuconate semialdehyde => 2-Aminomuconate semialdehyde. Reaction R04323. No gene is listed for this step.
7. 2-Aminomuconate semialdehyde => 2-Aminomuconate. Reaction R03889. No gene is listed for this step.

Further reactions
  5-Hydroxy-L-tryptophan => Serotonin. 5-Hydroxy-L-tryptophan <=> Serotonin + CO2 (R02701, EC 4.1.1.28). Catalysed by aromatic-L-amino-acid/L-tryptophan decarboxylase: MBM_06276.
  L-Tryptophan => Tryptamine. L-Tryptophan <=> Tryptamine + CO2 (R00685, EC 4.1.1.105, 4.1.1.28). Catalysed by aromatic-L-amino-acid/L-tryptophan decarboxylase: MBM_06276.
  3-Hydroxyanthranilate => Cinnavalininate. 2 3-Hydroxyanthranilate + 4 Oxygen <=> Cinnavalininate + 2 Superoxide + 2 Hydrogen peroxide + 2 H+ (R02670, EC 1.11.1.21, 1.11.1.6). Catalysed by catalase: MBM_01927, MBM_04116; catalase-peroxidase: MBM_01653, MBM_04531.
  Indole-3-acetaldehyde => Indole-3-acetate. Indole-3-acetaldehyde + NAD+ + H2O <=> Indole-3-acetate + NADH + H+ (R02678, EC 1.2.1.3). Catalysed by aldehyde dehydrogenase (NAD+): MBM_05218, MBM_03637.
  (Indol-3-yl)acetamide => Indole-3-acetate. (Indol-3-yl)acetamide + H2O <=> Indole-3-acetate + Ammonia (R03096, EC 3.5.1.4). Catalysed by amidase: MBM_00009, MBM_01880, MBM_00380, MBM_08137, MBM_07401, MBM_08413, MBM_00100.
  3-Indoleacetonitrile => Indole-3-acetate. 3-Indoleacetonitrile + 2 H2O <=> Indole-3-acetate + Ammonia (R03093, EC 3.5.5.1). Catalysed by nitrilase: MBM_09845, MBM_07736.
  L-Formylkynurenine => Formylanthranilate. L-Formylkynurenine + H2O <=> Formylanthranilate + L-Alanine (R03936, EC 3.7.1.3). Catalysed by kynureninase: MBM_07110, MBM_04792.
  L-Kynurenine => Anthranilate. L-Kynurenine + H2O <=> Anthranilate + L-Alanine (R00987, EC 3.7.1.3). Catalysed by kynureninase: MBM_07110, MBM_04792.
  L-Kynurenine => 4-(2-Aminophenyl)-2,4-dioxobutanoate. L-Kynurenine + 2-Oxoglutarate <=> 4-(2-Aminophenyl)-2,4-dioxobutanoate + L-Glutamate (R01956, EC 2.6.1.7). Catalysed by kynurenine aminotransferase: MBM_06522.
  3-Hydroxy-L-kynurenine => 4-(2-Amino-3-hydroxyphenyl)-2,4-dioxobutanoate. 3-Hydroxy-L-kynurenine + 2-Oxoglutarate <=> 4-(2-Amino-3-hydroxyphenyl)-2,4-dioxobutanoate + L-Glutamate (R04171, EC 2.6.1.7). Catalysed by kynurenine aminotransferase: MBM_06522.
  3-Hydroxykynurenamine => 4,8-Dihydroxyquinoline. 3-Hydroxykynurenamine + Oxygen <=> 4,8-Dihydroxyquinoline + Ammonia + Hydrogen peroxide (R04907, EC 1.4.3.4). Catalysed by monoamine oxidase: MBM_04717.
  2-Oxoadipate => Glutaryl-CoA. 2-Oxoadipate + CoA + NAD+ <=> Glutaryl-CoA + CO2 + NADH + H+ (R01933, EC 1.2.1.-). Catalysed by dihydrolipoyl dehydrogenase: MBM_06865; 2-oxoglutarate dehydrogenase E2 component (dihydrolipoamide succinyltransferase): MBM_06323.
  Glutaryl-CoA => Crotonoyl-CoA. Glutaryl-CoA + Electron-transferring flavoprotein <=> Crotonoyl-CoA + Reduced electron-transferring flavoprotein + CO2 (R02488, EC 1.3.8.6). Catalysed by glutaryl-CoA dehydrogenase: MBM_02976.
  Crotonoyl-CoA => (S)-3-Hydroxybutanoyl-CoA. (S)-3-Hydroxybutanoyl-CoA <=> Crotonoyl-CoA + H2O (R03026, EC 4.2.1.17). Catalysed by enoyl-CoA hydratase: MBM_08197.
  Acetoacetyl-CoA => Acetyl-CoA. 2 Acetyl-CoA <=> CoA + Acetoacetyl-CoA (R00238, EC 2.3.1.9). Catalysed by acetyl-CoA C-acetyltransferase: MBM_01634, MBM_03426.
  5-Hydroxy-L-tryptophan => 5-Hydroxy-N-formylkynurenine. 5-Hydroxy-L-tryptophan + Oxygen <=> 5-Hydroxy-N-formylkynurenine (R02702, EC 1.13.11.52). Catalysed by indoleamine 2,3-dioxygenase: MBM_00447, MBM_09099, MBM_04791.
  5-Hydroxykynurenine => 5-Hydroxykynurenamine. 5-Hydroxykynurenamine + CO2 <=> 5-Hydroxykynurenine (R04909, EC 4.1.1.28). Catalysed by aromatic-L-amino-acid/L-tryptophan decarboxylase: MBM_06276.
  5-Hydroxykynurenamine => 4,6-Dihydroxyquinoline. 5-Hydroxykynurenamine + H2O + Oxygen <=> 4,6-Dihydroxyquinoline + Ammonia + Hydrogen peroxide + H2O (R04908, EC 1.4.3.4). Catalysed by monoamine oxidase: MBM_04717.
  Serotonin => 5-Hydroxyindoleacetaldehyde. Serotonin + H2O + Oxygen <=> 5-Hydroxyindoleacetaldehyde + Ammonia + Hydrogen peroxide (R02908, EC 1.4.3.4). Catalysed by monoamine oxidase: MBM_04717.
  5-Hydroxyindoleacetaldehyde => 5-Hydroxyindoleacetate. 5-Hydroxyindoleacetaldehyde + NAD+ + H2O <=> 5-Hydroxyindoleacetate + H+ + NADH (R04903, EC 1.2.1.3). Catalysed by aldehyde dehydrogenase (NAD+): MBM_05218, MBM_03637.
  Serotonin => Formyl-5-hydroxykynurenamine. Serotonin + Oxygen <=> Formyl-5-hydroxykynurenamine (R02909, EC 1.13.11.52). Catalysed by indoleamine 2,3-dioxygenase: MBM_00447, MBM_09099, MBM_04791.
  Melatonin => Formyl-N-acetyl-5-methoxykynurenamine. Melatonin + Oxygen <=> Formyl-N-acetyl-5-methoxykynurenamine (R03628, EC 1.13.11.52). Catalysed by indoleamine 2,3-dioxygenase: MBM_00447, MBM_09099, MBM_04791.
  Melatonin => 6-Hydroxymelatonin. Melatonin + [Reduced NADPH---hemoprotein reductase] + Oxygen <=> 6-Hydroxymelatonin + [Oxidized NADPH---hemoprotein reductase] + H2O (R03629, EC 1.14.14.1). Catalysed by cytochrome P450 / NADPH-cytochrome P450 reductase: MBM_08168.
  Tryptamine => Indole-3-acetaldehyde. Tryptamine + H2O + Oxygen <=> Indole-3-acetaldehyde + Ammonia + Hydrogen peroxide (R02173, EC 1.4.3.4). Catalysed by monoamine oxidase: MBM_04717.

Other genes on the map
  MBM_09282: amino transferase [K00838; EC 2.6.1.57, 2.6.1.39, 2.6.1.27, 2.6.1.5]

Compounds on the reference map, across all species
Acetyl-CoA; L-Tryptophan; Anthranilate; 2-Oxoadipate; L-Kynurenine; Indolepyruvate; Acetoacetyl-CoA; Tryptamine; Indole; Glutaryl-CoA; 3-Hydroxyanthranilate; Indole-3-acetaldehyde; 5-Hydroxy-L-tryptophan; Serotonin; Crotonoyl-CoA; Indole-3-acetate; Indole-3-ethanol; N-Acetylserotonin; 7,8-Dihydroxykynurenate; (S)-3-Hydroxybutanoyl-CoA; 7,8-Dihydro-7,8-dihydroxykynurenate; 4-(2-Aminophenyl)-2,4-dioxobutanoate; Melatonin; 4-Hydroxy-2-quinolinecarboxylic acid; 2-Aminophenol; 2-Aminophenoxazin-3-one; N-Acetylisatin; 2-Aminomuconate; N-Acetylindoxyl; Xanthurenic acid; (Indol-3-yl)acetamide; L-Formylkynurenine; 2,3-Dihydroxyindole; Indole-3-acetaldehyde oxime; 3-Indoleacetonitrile; 3-Hydroxy-L-kynurenine; (Indol-3-yl)glycolaldehyde; gamma-Oxalocrotonate; 2-Formylaminobenzaldehyde; Quinolinate; 2-Aminomuconate semialdehyde; 2-Amino-3-carboxymuconate semialdehyde; 5-Hydroxyindoleacetaldehyde; 5-Hydroxyindoleacetate; 3-Hydroxykynurenamine; 4,8-Dihydroxyquinoline; 5-Hydroxykynurenamine; 4,6-Dihydroxyquinoline; Cinnavalininate; 5-(3'-Carboxy-3'-oxopropenyl)-4,6-dihydroxypicolinate; Formyl-N-acetyl-5-methoxykynurenamine; 6-Hydroxymelatonin; 3-Methylindolepyruvate; 4-(2-Amino-3-hydroxyphenyl)-2,4-dioxobutanoate; 5-Hydroxyindolepyruvate; Formyl-5-hydroxykynurenamine; 5-Hydroxy-N-formylkynurenine; 5-Hydroxykynurenine; 4-(2-Amino-5-hydroxyphenyl)-2,4-dioxobutanoate; Formylanthranilate; 5-(2'-Formylethyl)-4,6-dihydroxypicolinate; 5-(2'-Carboxyethyl)-4,6-dihydroxypicolinate; 5-(3'-Carboxy-3'-oxopropyl)-4,6-dihydroxypicolinate; Indoxyl; 5-Methoxytryptamine; 5-Methoxyindoleacetate; 6-Hydroxykynurenate; 8-Methoxykynurenate; 3-Methoxyanthranilate; 5-Hydroxyindoleacetylglycine; 3-Methyldioxyindole; 2-Formaminobenzoylacetate; Glucobrassicin; N-Methylserotonin; N-Methyltryptamine; Skatole; Picolinic acid; Indolylmethylthiohydroximate; Indolylmethyl-desulfoglucosinolate; S-(Indolylmethylthiohydroximoyl)-L-cysteine; N-Hydroxyl-tryptamine; (R)-(Indol-3-yl)lactate; 2-Oxoindole-3-acetate

Related pathways
  Glycolysis / Gluconeogenesis; Phenylalanine, tyrosine and tryptophan biosynthesis; Nicotinate and nicotinamide metabolism
